A KEGG organism pathway
Organism: Caulobacter henricii (Prokaryotes > Bacteria > Alphaproteobacteria > Caulobacter)
Projected from a reference pathway through KEGG orthologs, so not all of it need apply to this organism.

Interactions and regulation (reference wiring, genes placed by orthology)
  AQ619_02125 [cheA]/AQ619_12625 [cheA] activates AQ619_00470 [cheY] group (AQ619_00470 [cheY], AQ619_02120 [cheY], AQ619_02145 [cheY], AQ619_09935 [cheY], AQ619_10975 [cheY], AQ619_12615 [cheY], AQ619_12635 [cheY], AQ619_14575 [cheY]) and AQ619_02140 [cheB] by phosphorylation.
  AQ619_02140 [cheB] activates and inhibits AQ619_01475 [mcp] group (AQ619_01475 [mcp], AQ619_02110 [mcp], AQ619_03530 [mcp], AQ619_03735 [mcp], AQ619_05820 [mcp], AQ619_06045 [mcp], AQ619_10865 [mcp], AQ619_12655 [mcp], AQ619_12665 [mcp], AQ619_15200 [mcp], AQ619_15575 [mcp], AQ619_16255 [mcp], AQ619_16985 [mcp], AQ619_18050 [mcp]) by demethylation.
  AQ619_01475 [mcp] group activates the complex of AQ619_02130 [cheW] group (AQ619_02130 [cheW], AQ619_10870 [cheW], AQ619_12630 [cheW], AQ619_13625 [cheW]) + AQ619_02125 [cheA]/AQ619_12625 [cheA].
  AQ619_00470 [cheY] group acts indirectly on the complex of AQ619_10545 [fliN]/AQ619_13715 [fliN] + AQ619_11615 [fliM] + AQ619_13725 [fliG].
  The complex of AQ619_10545 [fliN]/AQ619_13715 [fliN] + AQ619_11615 [fliM] + AQ619_13725 [fliG] acts indirectly on the complex of AQ619_03020 [motA] + AQ619_10060 [motB].
  AQ619_02150 [cheD] activates AQ619_01475 [mcp] group.
  AQ619_00465 [cheR]/AQ619_02135 [cheR]/AQ619_12645 [cheR] activates and inhibits AQ619_01475 [mcp] group by methylation.
  AQ619_10545 [fliN]/AQ619_13715 [fliN] inhibits AQ619_00470 [cheY] group by dephosphorylation.

Genes
  AQ619_00465: chemotaxis protein CheR [K00575; EC 2.1.1.80]
  AQ619_00470: two-component system response regulator [K03413]
  AQ619_01475: chemotaxis protein [K03406]
  AQ619_02110: chemotaxis protein [K03406]
  AQ619_02120: Fis family transcriptional regulator [K03413]
  AQ619_02125: chemotaxis protein CheA [K03407; EC 2.7.13.3]
  AQ619_02130: chemotaxis protein CheW [K03408]
  AQ619_02135: chemotaxis protein [K00575; EC 2.1.1.80]
  AQ619_02140: chemotaxis protein [K03412; EC 3.1.1.61, 3.5.1.44]
  AQ619_02145: hypothetical protein [K03413]
  AQ619_02150: chemotaxis protein CheD [K03411; EC 3.5.1.44]
  AQ619_03020: flagellar motor stator protein MotA [K02556]
  AQ619_03530: hypothetical protein [K03406]
  AQ619_03735: chemotaxis protein [K03406]
  AQ619_05820: chemotaxis protein [K03406]
  AQ619_06045: chemotaxis protein [K03406]
  AQ619_09935: two-component system response regulator [K03413]
  AQ619_10060: chemotaxis protein MotB [K02557]
  AQ619_10545: hypothetical protein [K02417]
  AQ619_10865: chemotaxis protein [K03406]
  AQ619_10870: chemotaxis protein CheW [K03408]
  AQ619_10975: two-component system response regulator [K03413]
  AQ619_11615: flagellar motor switch protein FliM [K02416]
  AQ619_12615: two-component system response regulator [K03413]
  AQ619_12625: ATPase [K03407; EC 2.7.13.3]
  AQ619_12630: chemotaxis protein CheW [K03408]
  AQ619_12635: two-component system response regulator [K03413]
  AQ619_12645: chemotaxis protein CheR [K00575; EC 2.1.1.80]
  AQ619_12655: hypothetical protein [K03406]
  AQ619_12665: methyl-accepting chemotaxis protein [K03406]
  AQ619_13625: chemotaxis protein CheW [K03408]
  AQ619_13715: flagellar motor switch protein FliN [K02417]
  AQ619_13725: flagellar motor switch protein FliG [K02410]
  AQ619_14575: two-component system response regulator [K03413]
  AQ619_15200: hypothetical protein [K03406]
  AQ619_15575: chemotaxis protein [K03406]
  AQ619_16255: chemotaxis protein [K03406]
  AQ619_16985: chemotaxis protein [K03406]
  AQ619_18050: chemotaxis protein [K03406]

Compounds on the reference map, across all species
L-Aspartate; Dipeptide; D-Ribose; D-Galactose; Maltose; Serine

Name of this pathway: Bacterial chemotaxis - Caulobacter henricii
KEGG pathway chq02030
Class: Cellular Processes > Cell motility

Chemotaxis is the process by which cells sense chemical gradients in their environment and then move towards more favorable conditions. In chemotaxis, events at the receptors control autophosphorylation of the CheA histidine kinase, and the phosphohistidine is the substrate for the response regulator CheY, which catalyzes the transfer of the phosphoryl group to a conserved aspartate. The resulting CheY-P can interact with the switch mechanism in the motor. This interaction causes a change in behavior, such as in direction or speed of rotation of flagella.

Related pathways
  Flagellar assembly
